Organism: Streptococcus pneumoniae. Proteins placed by automatic annotation (unreviewed entries).

Member: 3-oxoacyl-[acyl-carrier-protein] reductase (EC 1.1.1.100). Genes: fabG (ERS020485_01229, Q9FBC3)
  a (3R)-hydroxyacyl-[ACP] + NADP(+) = a 3-oxoacyl-[ACP] + NADPH + H(+) [RHEA:17397]
Member: beta-ketoacyl-[acyl-carrier-protein] synthase I (EC 2.3.1.41); beta-ketoacyl-[acyl-carrier-protein] synthase II (EC 2.3.1.179). Genes: fabF (A5N45_03205, Q9FBC2)
  a fatty acyl-[ACP] + malonyl-[ACP] + H(+) = a 3-oxoacyl-[ACP] + holo-[ACP] + CO2 [RHEA:22836]
  (9Z)-hexadecenoyl-[ACP] + malonyl-[ACP] + H(+) = 3-oxo-(11Z)-octadecenoyl-[ACP] + holo-[ACP] + CO2 [RHEA:55040]
Other members. Genes: acpP (A5N45_07015, Q9F7T4), accB (AZJ28_03475, Q9FBC1)

Pathway: fatty acid biosynthesis (lipid metabolism) in Streptococcus pneumoniae.
